One subsystem of EMBL GEMs Pandoraea pnomenusa DSM 16536, a genome-scale metabolic model of Pandoraea pnomenusa DSM 16536: 17 reactions and 20 genes.
The model file names no subsystems; reactions are grouped by the subsystem or pathway that their identifiers have in BiGG, VMH, KEGG or MetaCyc, so a group may be only a fragment of its pathway.

1. Allantoate amidinohydrolase  reversible, EC 3.5.3.4
   Allantoate + H2O <-> (-)-Ureidoglycolate + Urea  (cytosol)
   Genes: WP_023595174.1

2. Phosphoribosylpyrophosphate synthetase, EC 2.7.6.1
   ATP + Alpha-D-Ribose 5-phosphate <-> AMP + H+ + 5-Phospho-alpha-D-ribose 1-diphosphate  (cytosol)
   Genes: WP_025249903.1 or WP_038617539.1

3. ATP phosphoribosyltransferase, EC 2.4.2.17
   ATP + 5-Phospho-alpha-D-ribose 1-diphosphate -> Diphosphate + 1-(5-Phosphoribosyl)-ATP  (cytosol)
   Genes: hisG

4. Phosphoribosyl-ATP pyrophosphatase, EC 3.6.1.31
   H2O + 1-(5-Phosphoribosyl)-ATP -> H+ + Diphosphate + 1-(5-Phosphoribosyl)-AMP  (cytosol)
   Genes: X636_RS22310

5. Phosphoribosyl-AMP cyclohydrolase, EC 3.5.4.19
   H2O + 1-(5-Phosphoribosyl)-AMP -> 1-(5-Phosphoribosyl)-5-[(5-phosphoribosylamino)methylideneamino]imidazole-4-carboxamide  (cytosol)
   Genes: hisI

6. 1-(5-phosphoribosyl)-5-[(5-phosphoribosylamino)methylideneamino)imidazole-4-carboxamide isomerase, EC 5.3.1.16
   1-(5-Phosphoribosyl)-5-[(5-phosphoribosylamino)methylideneamino]imidazole-4-carboxamide <-> 5-[(5-phospho-1-deoxyribulos-1-ylamino)methylideneamino]-1-(5-phosphoribosyl)imidazole-4-carboxamide  (cytosol)
   Genes: hisA

7. Imidazole-glycerol-3-phosphate synthase, EC 4.1.3.-
   L-Glutamine + 5-[(5-phospho-1-deoxyribulos-1-ylamino)methylideneamino]-1-(5-phosphoribosyl)imidazole-4-carboxamide -> 5-Amino-1-(5-Phospho-D-ribosyl)imidazole-4-carboxamide + D-erythro-1-(Imidazol-4-yl)glycerol 3-phosphate + L-Glutamate + H+  (cytosol)
   Genes: hisF and WP_038619102.1

8. Imidazoleglycerol-phosphate dehydratase, EC 4.2.1.19
   D-erythro-1-(Imidazol-4-yl)glycerol 3-phosphate -> H2O + 3-(Imidazol-4-yl)-2-oxopropyl phosphate  (cytosol)
   Genes: hisB

9. Histidinol-phosphate transaminase, EC 2.6.1.9
   L-Glutamate + 3-(Imidazol-4-yl)-2-oxopropyl phosphate -> 2-Oxoglutarate + L-Histidinol phosphate  (cytosol)
   Genes: hisC or hisC

10. Histidinol-phosphatase, EC 3.1.3.15
   H2O + L-Histidinol phosphate -> L-Histidinol + Phosphate  (cytosol)
   Genes: gmhB

11. Histidinol dehydrogenase, EC 1.1.1.23
   H2O + L-Histidinol + 2 Nicotinamide adenine dinucleotide -> 3 H+ + L-Histidine + 2 Nicotinamide adenine dinucleotide - reduced  (cytosol)
   Genes: WP_038619106.1

12. Histidase r, EC 4.3.1.3
   L-Histidine -> Ammonium + Urocanate  (cytosol)
   Genes: hutH or WP_038619395.1

13. Urocanase, EC 4.2.1.49
   H2O + Urocanate -> 4-Imidazolone-5-propanoate  (cytosol)
   Genes: WP_038617614.1

14. Imidazolonepropionase, EC 3.5.2.7
   H2O + 4-Imidazolone-5-propanoate -> H+ + N-Formimidoyl-L-glutamate  (cytosol)
   Genes: WP_023595907.1 or X636_RS04655

15. Formimidoylglutamase, EC 3.5.3.8
   H+ + H2O + N-Formimidoyl-L-glutamate -> L-Glutamate + Formamide  (cytosol)
   Genes: hutG

16. FORGLUIH, EC 3.5.3.13
   2 H+ + H2O + N-Formimidoyl-L-glutamate -> Ammonia + N-Formyl-L-glutamate  (cytosol)

17. N-Formyl-L-glutamate amidohydrolase, EC 3.5.1.68
   H2O + N-Formyl-L-glutamate -> Formate + L-Glutamate + 2 H+  (cytosol)
   Genes: WP_038619606.1

Genes: WP_023595174.1, hisG, hutG, hutH, WP_038619395.1, WP_038619106.1, gmhB, hisC, hisF, WP_038619102.1, hisB, WP_023595907.1, X636_RS04655, WP_038619606.1, hisI, X636_RS22310, hisA, WP_025249903.1, WP_038617539.1, WP_038617614.1

Subsystem: Histidine metabolism